Organism: Clostridium fallax. Proteins placed by automatic annotation (unreviewed entries).

Sub-pathway: L-homoserine from L-aspartate
Step 1 of 3: aspartate kinase (EC 2.7.2.4). Genes: SAMN05443638_106130 (A0A1M4V410)
  L-aspartate + ATP = 4-phospho-L-aspartate + ADP [RHEA:23776]
Step 2 of 3: aspartate-semialdehyde dehydrogenase (EC 1.2.1.11). Genes: asd (SAMN05443638_11322, A0A1M4WNX9)
  L-aspartate 4-semialdehyde + phosphate + NADP(+) = 4-phospho-L-aspartate + NADPH + H(+) [RHEA:24284]

Sub-pathway: L-methionine from L-homocysteine (MetH route)
Step 1 of 1: methionine synthase (EC 2.1.1.13). Genes: SAMN05443638_12911 (A0A1M4YLS0)
  (6S)-5-methyl-5,6,7,8-tetrahydrofolate + L-homocysteine = (6S)-5,6,7,8-tetrahydrofolate + L-methionine [RHEA:11172]

Pathway: L-methionine biosynthesis via de novo pathway (amino-acid biosynthesis) in Clostridium fallax.
